MapMan bin: RNA processing > pre-mRNA splicing > spliceosome-associated non-snRNP MOS4-associated complex (MAC) > core components > component MOS4
Species: Fragaria vesca
Database: MapMan bin assignment (PLAZA 5.0)
Identifier: 16.2.5.1.1
Parent bin: RNA processing > pre-mRNA splicing > spliceosome-associated non-snRNP MOS4-associated complex (MAC) > core components

Genes assigned to this bin (1):
- FvH4_5g17030
